Receptor: AT5G35370
Organism: Arabidopsis thaliana

Ligands in cell-cell communication lists:
AT1G24140: listed by PlantPhoneDB; from orthologs
AT1G59970: listed by PlantPhoneDB; from orthologs
MMP: listed by PlantPhoneDB; from orthologs